Target: Smyd3
Organism: Mus musculus (translated from human by orthology)
Evidence: text mining, prediction, high-throughput screens or automatic expansion of pathway diagrams; not curated as such by hand
Identifier: Q9CWR2
Protein name: Histone-lysine N-methyltransferase SMYD3

Text-mined or predicted regulation:
Ar (Androgen receptor) induces transcription of Smyd3 [ExTRI, HTRIdb, ReMap, DoRothEA confidence D; PMID 24174655, 20610535]
Transcription factors without a cited paper, each regulates transcription of Smyd3: Adnp, Ahr, Arid3a, Arnt, Ascl1, Atf1, Atf4, Atf7, Batf, Bcl11a, Bhlhe40, Bmal1, Cdx2, Cebpg, Clock, Creb1, Creb3, Crem, E2f6, E2f7, Ebf1, Erg, Etv1, Fli1, Fosl1, Fosl2, Foxk2, Foxm1, Foxo1, Foxp1, Gabpa, Gata1, Gata4, Gata6, Gm28047, Gtf2b, Hmbox1, Hoxb13, Ikzf1, Irf1, Irf4, Jun, Junb, Jund, Lyl1, Maff, Mafg, Max, Mef2a, Meis1, Meis2, Mitf, Myc, Mycn, Myod1, Ncoa3, Nfe2, Nfe2l1, Nfic, Nfya, Nme2, Nr2f1, Nr2f2, Nr3c1, Nr4a1, Nrf1, Onecut1, Pax8, Pbx2, Pdx1, Pgr, Pknox1, Pou2f1, Pou5f1, Prox1, Rbpj, Rela, Runx2, Runx3, Rxra, Six2, Smad1, Smad3, Snapc4, Sox11, Sox2, Sox6, Stat5a, Tcf12, Tcf3, Tead4, Tp73, Twist1, Usf1, Vdr, Yy1, Zeb2, Zfp384, Zfp644, Znf24 [ReMap, DoRothEA confidence D]; Bach1, Mafb [HOCOMOCO, ReMap, DoRothEA confidence C]; Cebpa, Ctcf, Esr1, Fos, Gata2, Gata3, Runx1, Spi1, Tal1, Tfap2c, Tp53 [PAZAR, ReMap, DoRothEA confidence B]; Cebpb, Foxa2, Mafk, Tcf4 [ENCODE-distal, ReMap, DoRothEA confidence D]; Egr1, Ets1, Prdm14, Stat1 [PAZAR, DoRothEA confidence D]; Ep300, Hdac2, Hnf4g, Sp1 [ENCODE-distal]; Foxa1 [ENCODE-distal, PAZAR, ReMap, DoRothEA confidence B]; Hnf4a [ENCODE-distal, PAZAR, DoRothEA confidence D]; Nfe2l2 [HOCOMOCO, JASPAR, ReMap, DoRothEA confidence C]; Setdb1 [ENCODE-proximal, ReMap, DoRothEA confidence D]; Tbx21 [JASPAR, ReMap, DoRothEA confidence C]